Transferases: acyltransferases (EC 2.3) in the metabolic network seed_Seed122586_1 of Neisseria meningitidis serogroup B (strain ATCC BAA-335 / MC58)

- glutathione gamma-glutamylaminopeptidase (rxn00350): L-cysteinylglycine + L-glutamate <=> glutathione + H2O [cytoplasm]. Genes: peg.1025. EC 2.3.2.2, 3.4.19.13
- (5-Glutamyl)-peptide:amino-acid 5-glutamyltransferase (rxn02791): 3-cyano-L-alanine + H(+) + L-glutamate <=> gamma-glutamyl-beta-cyanoalanine + H2O [cytoplasm]. Genes: peg.1025. EC 2.3.2.2
- gamma-glutamyltranspeptidase family protein (rxn02792): 3-cyano-L-alanine + H(+) + L-glutamate => gamma-glutamyl-beta-aminopropiononitrile + CO2 + H2O [cytoplasm]. Genes: peg.1025. EC 2.3.2.2
- myristoyl-glycerol-3-phosphate O-acyltransferase (rxn10203): tetradecanoyl-CoA + sn-glycerol 3-phosphate => CoA + 1-tetradecanoyl-sn-glycerol 3-phosphate [cytoplasm]. Genes: peg.1029 and peg.1841. EC 2.3.1.15
- acyl-CoA:sn-glycerol-3-phosphate 1-O-acyltransferase (rxn10204): octadecanoyl-CoA + sn-glycerol 3-phosphate => CoA + 1-octadecanoyl-sn-glycero-3-phosphate [cytoplasm]. Genes: peg.1029 and peg.1841. EC 2.3.1.15
- 2-methylbutanoyl-CoA:[acyl-carrier-protein] transferase (rxn05358): CoA + 2-methylbutyryl-ACP <=> (2S)-2-methylbutanoyl-CoA + ACP [cytoplasm]. Genes: peg.1846. EC 2.3.1.0
- 4-methyl-3-oxo-hexanoyl-ACP:malonyl-[acyl-carrier-protein] C-acyltransferase (decarboxylating) (rxn05359): Malonyl-acyl-carrierprotein- + 2-methylbutyryl-ACP => 4-methyl-3-oxo-hexanoyl-ACP + CO2 + ACP [cytoplasm]. Genes: peg.1844 and peg.210. EC 2.3.1.0
- 4-methyl-hexanoyl-ACP:malonyl-[acyl-carrier-protein] C-acyltransferase (decarboxylating) (rxn05363): Malonyl-acyl-carrierprotein- + 4-methyl-hexanoyl-ACP => 6-methyl-3-oxo-octanoyl-ACP + CO2 + ACP [cytoplasm]. Genes: peg.1844 and peg.210. EC 2.3.1.0
- 6-methyl-octanoyl-ACP:malonyl-[acyl-carrier-protein] C-acyltransferase (decarboxylating) (rxn05367): Malonyl-acyl-carrierprotein- + 6-methyl-octanoyl-ACP => 8-methyl-3-oxo-decanoyl-ACP + CO2 + ACP [cytoplasm]. Genes: peg.1844 and peg.210. EC 2.3.1.0
- 8-methyl-decanoyl-ACP:malonyl-[acyl-carrier-protein] C-acyltransferase (decarboxylating) (rxn05371): Malonyl-acyl-carrierprotein- + 8-methyl-decanoyl-ACP => CO2 + ACP + 10-methyl-3-oxo-dodecanoyl-ACP [cytoplasm]. Genes: peg.1844 and peg.210. EC 2.3.1.0
- 10-methyl-dodecanoyl-ACP:malonyl-[acyl-carrier-protein] C-acyltransferase (decarboxylating) (rxn05375): Malonyl-acyl-carrierprotein- + 10-methyl-dodecanoyl-ACP => CO2 + ACP + 12-methyl-3-oxo-tetra-decanoyl-ACP [cytoplasm]. Genes: peg.1844 and peg.210. EC 2.3.1.0
- 12-methyl-tetra-decanoyl-ACP:malonyl-[acyl-carrier-protein] C-acyltransferase (decarboxylating) (rxn05379): 12-methyl-tetra-decanoyl-ACP + Malonyl-acyl-carrierprotein- => CO2 + ACP + 14-methyl-3-oxo-hexa-decanoyl-ACP [cytoplasm]. Genes: peg.1844 and peg.210. EC 2.3.1.0
- 3-methylbutanoyl-CoA:[acyl-carrier-protein] transferase (rxn05383): 3-methylbutanoyl-CoA + ACP <=> isovaleryl-ACP + CoA [cytoplasm]. Genes: peg.1846. EC 2.3.1.0
- 3-methylbutanoyl-ACP:malonyl-[acyl-carrier-protein] C-acyltransferase (decarboxylating) (rxn05384): isovaleryl-ACP + Malonyl-acyl-carrierprotein- => 5-methyl-3-oxo-hexanoyl-ACP + CO2 + ACP [cytoplasm]. Genes: peg.1844 and peg.210. EC 2.3.1.0
- 5-methyl-hexanoyl-ACP:malonyl-[acyl-carrier-protein] C-acyltransferase (decarboxylating) (rxn05388): Malonyl-acyl-carrierprotein- + 5-methyl-hexanoyl-ACP => 7-methyl-3-oxo-octanoyl-ACP + CO2 + ACP [cytoplasm]. Genes: peg.1844 and peg.210. EC 2.3.1.0
- 7-methyl-octanoyl-ACP:malonyl-[acyl-carrier-protein] C-acyltransferase (decarboxylating) (rxn05392): Malonyl-acyl-carrierprotein- + 7-methyl-octanoyl-ACP => 9-methyl-3-oxo-decanoyl-ACP + CO2 + ACP [cytoplasm]. Genes: peg.1844 and peg.210. EC 2.3.1.0
- 9-methyl-decanoyl-ACP:malonyl-[acyl-carrier-protein] C-acyltransferase (decarboxylating) (rxn05396): Malonyl-acyl-carrierprotein- + 9-methyl-decanoyl-ACP => CO2 + ACP + 11-methyl-3-oxo-dodecanoyl-ACP [cytoplasm]. Genes: peg.1844 and peg.210. EC 2.3.1.0
- 11-methyl-dodecanoyl-ACP:malonyl-[acyl-carrier-protein] C-acyltransferase (decarboxylating) (rxn05400): Malonyl-acyl-carrierprotein- + 11-methyl-dodecanoyl-ACP => CO2 + ACP + 13-methyl-3-oxo-tetra-decanoyl-ACP [cytoplasm]. Genes: peg.1844 and peg.210. EC 2.3.1.0
- 13-methyl-tetra-decanoyl-ACP:malonyl-[acyl-carrier-protein] C-acyltransferase (decarboxylating) (rxn05404): 13-methyl-tetra-decanoyl-ACP + Malonyl-acyl-carrierprotein- => CO2 + ACP + 15-methyl-3-oxo-hexa-decanoyl-ACP [cytoplasm]. Genes: peg.1844 and peg.210. EC 2.3.1.0
- 2-methylpropionyl-CoA:[acyl-carrier-protein] transferase (rxn05408): 2-methylpropanoyl-CoA + ACP <=> isobutyryl-ACP + CoA [cytoplasm]. Genes: peg.1846. EC 2.3.1.0
- 2-methylpropionyl-ACP:malonyl-[acyl-carrier-protein] C-acyltransferase (decarboxylating) (rxn05409): isobutyryl-ACP + Malonyl-acyl-carrierprotein- => 4-methyl-3-oxo-pentanoyl-ACP + CO2 + ACP [cytoplasm]. Genes: peg.1844 and peg.210. EC 2.3.1.0
- 4-methyl-pentanoyl-ACP:malonyl-[acyl-carrier-protein] C-acyltransferase (decarboxylating) (rxn05413): Malonyl-acyl-carrierprotein- + 4-methyl-pentanoyl-ACP => 6-methyl-3-oxo-heptanoyl-ACP + CO2 + ACP [cytoplasm]. Genes: peg.1844 and peg.210. EC 2.3.1.0
- 6-methyl-heptanoyl-ACP:malonyl-[acyl-carrier-protein] C-acyltransferase (decarboxylating) (rxn05417): Malonyl-acyl-carrierprotein- + 6-methyl-heptanoyl-ACP => 8-methyl-3-oxo-nonanoyl-ACP + CO2 + ACP [cytoplasm]. Genes: peg.1844 and peg.210. EC 2.3.1.0
- 8-methyl-nonanoyl-ACP:malonyl-[acyl-carrier-protein] C-acyltransferase (decarboxylating) (rxn05421): Malonyl-acyl-carrierprotein- + 8-methyl-nonanoyl-ACP => CO2 + ACP + 10-methyl-3-oxo-undecanoyl-ACP [cytoplasm]. Genes: peg.1844 and peg.210. EC 2.3.1.0
- 10-methyl-undecanoyl-ACP:malonyl-[acyl-carrier-protein] C-acyltransferase (decarboxylating) (rxn05425): Malonyl-acyl-carrierprotein- + 10-methyl-undecanoyl-ACP => CO2 + ACP + 12-methyl-3-oxo-tridecanoyl-ACP [cytoplasm]. Genes: peg.1844 and peg.210. EC 2.3.1.0
- 12-methyl-tridecanoyl-ACP:malonyl-[acyl-carrier-protein] C-acyltransferase (decarboxylating) (rxn05429): 12-methyl-tridecanoyl-ACP + Malonyl-acyl-carrierprotein- => CO2 + ACP + 14-methyl-3-oxo-pentadecanoyl-ACP [cytoplasm]. Genes: peg.1844 and peg.210. EC 2.3.1.0
- 12-methyl-tetra-decanoyl-ACP:[acyl-carrier-protein] transferase (rxn05451): CoA + 12-methyl-tetra-decanoyl-ACP <=> fa4coa + ACP [cytoplasm]. Genes: peg.1846. EC 2.3.1.0
- 14-methyl-hexa-decanoyl-ACP:[acyl-carrier-protein] transferase (rxn05452): CoA + 14-methyl-hexa-decanoyl-ACP <=> fa12coa + ACP [cytoplasm]. Genes: peg.1846. EC 2.3.1.0
- 13-methyl-tetra-decanoyl-ACP:[acyl-carrier-protein] transferase (rxn05453): CoA + 13-methyl-tetra-decanoyl-ACP <=> fa3coa + ACP [cytoplasm]. Genes: peg.1846. EC 2.3.1.0
- 15-methyl-hexa-decanoyl-ACP:[acyl-carrier-protein] transferase (rxn05454): CoA + 15-methyl-hexa-decanoyl-ACP <=> fa11coa + ACP [cytoplasm]. Genes: peg.1846. EC 2.3.1.0
- 12-methyl-tridecanoyl-ACP:[acyl-carrier-protein] transferase (rxn05455): CoA + 12-methyl-tridecanoyl-ACP <=> fa1coa + ACP [cytoplasm]. Genes: peg.1846. EC 2.3.1.0
- 14-methyl-pentadecanoyl-ACP:[acyl-carrier-protein] transferase (rxn05456): CoA + 14-methyl-pentadecanoyl-ACP <=> fa6coa + ACP [cytoplasm]. Genes: peg.1846. EC 2.3.1.0
- stearyl-ACP:[acyl-carrier-protein] transferase (rxn05459): octadecanoyl-CoA + ACP <=> CoA + Octodecanoyl-ACP [cytoplasm]. Genes: peg.1846. EC 2.3.1.3
- 3-Oxooctodecanoyl-ACP:malonyl-[acyl-carrier-protein] C-acyltransferase (decarboxylating) (rxn05460): palmitoyl-[acyl-carrier protein] + Malonyl-acyl-carrierprotein- => 3-Oxooctodecanoyl-ACP + CO2 + ACP [cytoplasm]. Genes: peg.1844 and peg.210. EC 2.3.1.0
- 1-tetradecanoyl-sn-glycerol 3-phosphate O-acyltransferase (n-C12:0) (rxn08083): 1-dodecanoyl-sn-glycerol 3-phosphate + Dodecanoyl-ACP => ACP + 1,2-didodecanoyl-sn-glycerol 3-phosphate [cytoplasm]. Genes: peg.1959. EC 2.3.1.51
- 1-tetradec-7-enoyl-sn-glycerol 3-phosphate O-acyltransferase (n-C14:1) (rxn08085): (Z)-tetradec-7-enoyl-[acyl-carrier protein] + 1-(7Z-tetradecenoyl)-sn-glycero-3-phosphate(2-) => ACP + 1,2-ditetradec-7-enoyl-sn-glycerol 3-phosphate [cytoplasm]. Genes: peg.1959. EC 2.3.1.51
- 1-hexadecanoyl-sn-glycerol 3-phosphate O-acyltransferase (n-C16:0) (rxn08086): O-(S-hexadecanoylpantetheine-4'-phosphoryl)-L-serine residue + 1-hexadecanoyl-sn-glycerol 3-phosphate => 1,2-dihexadecanoyl-sn-glycerol 3-phosphate + ACP [cytoplasm]. Genes: peg.1959. EC 2.3.1.51
- 1-hexadec-7-enoyl-sn-glycerol 3-phosphate O-acyltransferase (n-C16:1) (rxn08087): Hexadecenoyl-ACP + 1-hexadec-9-enoyl-sn-glycerol 3-phosphate => ACP + 1,2-dihexadec-9-enoyl-sn-glycerol 3-phosphate [cytoplasm]. Genes: peg.1959. EC 2.3.1.51
- 1-octadecanoyl-sn-glycerol 3-phosphate O-acyltransferase (n-C18:0) (rxn08088): Octadecanoyl-ACP + 1-octadecanoyl-sn-glycero-3-phosphate => 1,2-dioctadecanoyl-sn-glycerol 3-phosphate + ACP [cytoplasm]. Genes: peg.1959. EC 2.3.1.51
- 1-octadec-7-enoyl-sn-glycerol 3-phosphate O-acyltransferase (n-C18:1) (rxn08089): Oleoyl-[acyl-carrier protein] + 1-octadec-11-enoyl-sn-glycerol 3-phosphate => ACP + 1,2-dioctadec-11-enoyl-sn-glycerol 3-phosphate [cytoplasm]. Genes: peg.1959. EC 2.3.1.51
- glycerol-3-phosphate acyltransferase (C12:0) (rxn08546): sn-glycerol 3-phosphate + Dodecanoyl-ACP => 1-dodecanoyl-sn-glycerol 3-phosphate + ACP [cytoplasm]. Genes: peg.1029 and peg.1841. EC 2.3.1.15
- glycerol-3-phosphate acyltransferase (C14:1) (rxn08548): sn-glycerol 3-phosphate + (Z)-tetradec-7-enoyl-[acyl-carrier protein] => ACP + 1-(7Z-tetradecenoyl)-sn-glycero-3-phosphate(2-) [cytoplasm]. Genes: peg.1029 and peg.1841. EC 2.3.1.15
- glycerol-3-phosphate acyltransferase (C16:0) (rxn08549): sn-glycerol 3-phosphate + O-(S-hexadecanoylpantetheine-4'-phosphoryl)-L-serine residue => 1-hexadecanoyl-sn-glycerol 3-phosphate + ACP [cytoplasm]. Genes: peg.1029 and peg.1841. EC 2.3.1.15
- glycerol-3-phosphate acyltransferase (C16:1) (rxn08550): sn-glycerol 3-phosphate + Hexadecenoyl-ACP => ACP + 1-hexadec-9-enoyl-sn-glycerol 3-phosphate [cytoplasm]. Genes: peg.1029 and peg.1841. EC 2.3.1.15
- glycerol-3-phosphate acyltransferase (C18:0) (rxn08551): sn-glycerol 3-phosphate + Octadecanoyl-ACP => 1-octadecanoyl-sn-glycero-3-phosphate + ACP [cytoplasm]. Genes: peg.1029 and peg.1841. EC 2.3.1.15
- glycerol-3-phosphate acyltransferase (C18:1) (rxn08552): sn-glycerol 3-phosphate + Oleoyl-[acyl-carrier protein] => 1-octadec-11-enoyl-sn-glycerol 3-phosphate + ACP [cytoplasm]. Genes: peg.1029 and peg.1841. EC 2.3.1.15
- isoheptadecanoyl-glycerol-3-phosphate O-acyltransferase (rxn10205): sn-glycerol 3-phosphate + fa11coa => CoA + 1-isoheptadecanoyl-sn-glycerol 3-phosphate [cytoplasm]. Genes: peg.1029 and peg.1841. EC 2.3.1.15
- anteisoheptadecanoyl-glycerol-3-phosphate O-acyltransferase (rxn10206): sn-glycerol 3-phosphate + fa12coa => CoA + 1-anteisoheptadecanoyl-sn-glycerol 3-phosphate [cytoplasm]. Genes: peg.1029 and peg.1841. EC 2.3.1.15
- isotetradecanoyl-glycerol-3-phosphate O-acyltransferase (rxn10207): sn-glycerol 3-phosphate + fa1coa => CoA + 1-isotetradecanoyl-sn-glycerol 3-phosphate [cytoplasm]. Genes: peg.1029 and peg.1841. EC 2.3.1.15
- isopentadecanoyl-glycerol-3-phosphate O-acyltransferase (rxn10208): sn-glycerol 3-phosphate + fa3coa => CoA + 1-isopentadecanoyl-sn-glycerol 3-phosphate [cytoplasm]. Genes: peg.1029 and peg.1841. EC 2.3.1.15
- anteisopentadecanoyl-glycerol-3-phosphate O-acyltransferase (rxn10209): sn-glycerol 3-phosphate + fa4coa => CoA + 1-anteisopentadecanoyl-sn-glycerol 3-phosphate [cytoplasm]. Genes: peg.1029 and peg.1841. EC 2.3.1.15
- isohexadecanoyl-glycerol-3-phosphate O-acyltransferase (rxn10210): sn-glycerol 3-phosphate + fa6coa => CoA + 1-isohexadecanoyl-sn-glycerol 3-phosphate [cytoplasm]. Genes: peg.1029 and peg.1841. EC 2.3.1.15
- palmitoyl-1-acylglycerol-3-phosphate O-acyltransferase (rxn10211): hexadecanoyl-CoA + 1-hexadecanoyl-sn-glycerol 3-phosphate => CoA + 1,2-dihexadecanoyl-sn-glycerol 3-phosphate [cytoplasm]. Genes: peg.1959. EC 2.3.1.51
- stearoyl-1-acylglycerol-3-phosphate O-acyltransferase (rxn10213): octadecanoyl-CoA + 1-octadecanoyl-sn-glycero-3-phosphate => CoA + 1,2-dioctadecanoyl-sn-glycerol 3-phosphate [cytoplasm]. Genes: peg.1959. EC 2.3.1.51
- isoheptadecanoyl-1-acylglycerol-3-phosphate O-acyltransferase (rxn10214): fa11coa + 1-isoheptadecanoyl-sn-glycerol 3-phosphate => CoA + 1,2-diisoheptadecanoyl-sn-glycerol 3-phosphate [cytoplasm]. Genes: peg.1959. EC 2.3.1.51
- anteisoheptadecanoyl-1-acylglycerol-3-phosphate O-acyltransferase (rxn10215): fa12coa + 1-anteisoheptadecanoyl-sn-glycerol 3-phosphate => CoA + 1,2-dianteisoheptadecanoyl-sn-glycerol 3-phosphate [cytoplasm]. Genes: peg.1959. EC 2.3.1.51
- isotetradecanoyl-1-acylglycerol-3-phosphate O-acyltransferase (rxn10216): fa1coa + 1-isotetradecanoyl-sn-glycerol 3-phosphate => CoA + 1,2-diisotetradecanoyl-sn-glycerol 3-phosphate [cytoplasm]. Genes: peg.1959. EC 2.3.1.51
- isopentadecanoyl-1-acylglycerol-3-phosphate O-acyltransferase (rxn10217): fa3coa + 1-isopentadecanoyl-sn-glycerol 3-phosphate => CoA + 1,2-diisopentadecanoyl-sn-glycerol 3-phosphate [cytoplasm]. Genes: peg.1959. EC 2.3.1.51
- anteisopentadecanoyl-1-acylglycerol-3-phosphate O-acyltransferase (rxn10218): fa4coa + 1-anteisopentadecanoyl-sn-glycerol 3-phosphate => CoA + 1,2-dianteisopentadecanoyl-sn-glycerol 3-phosphate [cytoplasm]. Genes: peg.1959. EC 2.3.1.51
- isohexadecanoyl-1-acylglycerol-3-phosphate O-acyltransferase (rxn10219): fa6coa + 1-isohexadecanoyl-sn-glycerol 3-phosphate => CoA + 1,2-diisohexadecanoyl-sn-glycerol 3-phosphate [cytoplasm]. Genes: peg.1959. EC 2.3.1.51
- Acetyl-CoA:L-homoserine O-acetyltransferase (rxn01303): acetyl-CoA + L-homoserine => CoA + O-acetyl-L-homoserine [cytoplasm]. Genes: peg.912. EC 2.3.1.31
- Acyl-[acyl-carrier-protein]:malonyl-[acyl-carrier-protein] C-acyltransferase (decarboxylating) (rxn05347): Acetyl-ACP + Malonyl-acyl-carrierprotein- => CO2 + acetoacetyl-[acp] + ACP [cytoplasm]. Genes: peg.1844 and peg.210. EC 2.3.1.179, 2.3.1.180, 2.3.1.41, 2.3.1.85
- Malonyl-CoA:[acyl-carrier-protein] S-malonyltransferase (rxn05465): malonyl-CoA + ACP <=> CoA + Malonyl-acyl-carrierprotein- [cytoplasm]. Genes: peg.1846. EC 2.3.1.39, 2.3.1.85, 2.3.1.86
- (3R)-3-hydroxymyristoyl-[acyl-carrier protein]:UDP-3-O-[(3R)-3-hydroxymyristoyl]-alpha-D-glucosamine N-acetyltransferase (rxn06723): UDP-3-O-[(3R)-3-hydroxytetradecanoyl]-alpha-D-glucosamine + (3R)-3-Hydroxytetradecanoyl-[acyl-carrier protein] => UDP-2-N,3-O-bis[(3R)-3-hydroxytetradecanoyl]-alpha-D-glucosamine + ACP [cytoplasm]. Genes: peg.172. EC 2.3.1.191
- (R)-3-Hydroxytetradecanoly-[acyl-carrier-protein]:UDP-N-acetyl-glucosamine 3-O-(3-hydroxytetradecanoyl)transferase (rxn06729): UDP-N-acetyl-alpha-D-glucosamine + (3R)-3-Hydroxytetradecanoyl-[acyl-carrier protein] => UDP-3-O-[(3R)-3-hydroxytetradecanoyl]-N-acetyl-alpha-D-glucosamine + ACP [cytoplasm]. Genes: peg.170. EC 2.3.1.129
- dodecanoyl-[acyl-carrier-protein]:malonyl-[acyl-carrier-protein] C-acyltransferase (decarboxylating) (rxn05345): Dodecanoyl-ACP + Malonyl-acyl-carrierprotein- => CO2 + 3-oxotetradecanoyl-acp + ACP [cytoplasm]. Genes: peg.1844 and peg.210. EC 2.3.1.179, 2.3.1.180, 2.3.1.41, 2.3.1.85
- butyryl-[acyl-carrier protein]:malonyl-[acyl-carrier-protein] C-acyltransferase (decarboxylating) (rxn05346): Butyryl-ACP + Malonyl-acyl-carrierprotein- => CO2 + 3-Oxohexanoyl-[acp] + ACP [cytoplasm]. Genes: peg.1844 and peg.210. EC 2.3.1.179, 2.3.1.180, 2.3.1.41, 2.3.1.85
- hexanoyl-[acyl-carrier protein]:malonyl-[acyl-carrier-protein] C-acyltransferase (decarboxylating) (rxn05350): Hexanoyl-ACP + Malonyl-acyl-carrierprotein- => CO2 + 3-oxooctanoyl-acp + ACP [cytoplasm]. Genes: peg.1844 and peg.210. EC 2.3.1.179, 2.3.1.180, 2.3.1.41, 2.3.1.85
- Octanoyl-[acyl-carrier protein]:malonyl-[acyl-carrier-protein] C-acyltransferase (decarboxylating) (rxn05343): Octanoyl-ACP + Malonyl-acyl-carrierprotein- => CO2 + 3-oxodecanoyl-acp + ACP [cytoplasm]. Genes: peg.1844 and peg.210. EC 2.3.1.179, 2.3.1.180, 2.3.1.41, 2.3.1.85
- Decanoyl-[acyl-carrier protein]:malonyl-[acyl-carrier-protein] C-acyltransferase (decarboxylating) (rxn05348): Decanoyl-ACP + Malonyl-acyl-carrierprotein- => CO2 + 3-oxododecanoyl-acp + ACP [cytoplasm]. Genes: peg.1844 and peg.210. EC 2.3.1.179, 2.3.1.180, 2.3.1.41, 2.3.1.85
- Tetradecanoyl-[acyl-carrier protein]:malonyl-[acyl-carrier-protein] C-acyltransferase (decarboxylating) (rxn05344): myristoyl-[acyl-carrier protein] + Malonyl-acyl-carrierprotein- => CO2 + 3-oxohexadecanoyl-acp + ACP [cytoplasm]. Genes: peg.1844 and peg.210. EC 2.3.1.179, 2.3.1.180, 2.3.1.41, 2.3.1.85
- R05075 (rxn06848): alpha-Kdo-(2->4)-alpha-Kdo-(2->6)-(dodecanoyl)-lipid IVA (E. coli) + myristoyl-[acyl-carrier protein] => alpha-Kdo-(2->4)-alpha-Kdo-(2->6)-lipid A (E. coli) + ACP [cytoplasm]. EC 2.3.1.-
- R05146 (rxn06865): alpha-Kdo-(2->4)-alpha-Kdo-(2->6)-lipid IVA (E. coli) + Dodecanoyl-ACP => alpha-Kdo-(2->4)-alpha-Kdo-(2->6)-(dodecanoyl)-lipid IVA (E. coli) + ACP [cytoplasm]. Genes: peg.1364 or peg.1732. EC 2.3.1.241
- glycerol-3-phosphate acyltransferase (C14:0) (rxn08547): sn-glycerol 3-phosphate + myristoyl-[acyl-carrier protein] => 1-tetradecanoyl-sn-glycerol 3-phosphate + ACP [cytoplasm]. Genes: peg.1029 and peg.1841. EC 2.3.1.15
- myristoyl-1-acylglycerol-3-phosphate O-acyltransferase (rxn10212): tetradecanoyl-CoA + 1-tetradecanoyl-sn-glycerol 3-phosphate => CoA + 1,2-ditetradecanoyl-sn-glycerol 3-phosphate [cytoplasm]. Genes: peg.1959. EC 2.3.1.51
- 1-tetradecanoyl-sn-glycerol 3-phosphate O-acyltransferase (n-C14:0) (rxn08084): 1-tetradecanoyl-sn-glycerol 3-phosphate + myristoyl-[acyl-carrier protein] => 1,2-ditetradecanoyl-sn-glycerol 3-phosphate + ACP [cytoplasm]. Genes: peg.1959. EC 2.3.1.51
- glycerol-3-phosphate: acyl-coa acyltransferase (16:0) (rxn10202): hexadecanoyl-CoA + sn-glycerol 3-phosphate => CoA + 1-hexadecanoyl-sn-glycerol 3-phosphate [cytoplasm]. Genes: peg.1029 and peg.1841. EC 2.3.1.15
- (3R)-3-Hydroxybutanoyl-[acyl-carrier-protein] hydro-lyase (rxn05333): (R)-3-Hydroxydecanoyl-[acyl-carrier protein] <=> trans-Dec-2-enoyl-[acp] + H2O [cytoplasm]. Genes: peg.171. EC 2.3.1.85, 2.3.1.86
- (3R)-3-Hydroxybutanoyl-[acyl-carrier-protein] hydro-lyase (rxn05331): trans-Dodec-2-enoyl-[acp] + H2O <=> D-3-Hydroxydodecanoyl-[acp] [cytoplasm]. Genes: peg.171. EC 2.3.1.85, 2.3.1.86, 4.2.1.59
- (3R)-3-Hydroxypalmitoyl-[acyl-carrier-protein] hydro-lyase (rxn05335): (3R)-3-Hydroxytetradecanoyl-[acyl-carrier protein] <=> (2E)-Tetradecenoyl-[acp] + H2O [cytoplasm]. Genes: peg.171. EC 2.3.1.85, 2.3.1.86, 4.2.1.59
- (3R)-3-Hydroxypalmitoyl-[acyl-carrier-protein] hydro-lyase (rxn05332): trans-Hexadec-2-enoyl-[acp] + H2O <=> (3R)-3-Hydroxypalmitoyl-[acyl-carrier protein] [cytoplasm]. Genes: peg.171. EC 2.3.1.85, 2.3.1.86, 4.2.1.59
- (3R)-3-Hydroxybutanoyl-[acyl-carrier-protein] hydro-lyase (rxn05329): trans-but-2-enoyl-[acp] + H2O <=> (3R)-3-Hydroxybutanoyl-[acyl-carrier protein] [cytoplasm]. Genes: peg.171. EC 2.3.1.85, 2.3.1.86, 4.2.1.59
- (3R)-3-Hydroxybutanoyl-[acyl-carrier-protein] hydro-lyase (rxn05330): (2E)-Hexenoyl-[acp] + H2O <=> D-3-Hydroxyhexanoyl-[acp] [cytoplasm]. Genes: peg.171. EC 2.3.1.85, 2.3.1.86, 4.2.1.59
- (3R)-3-Hydroxybutanoyl-[acyl-carrier-protein] hydro-lyase (rxn05334): (3R)-3-Hydroxyoctanoyl-[acyl-carrier protein] <=> (2E)-Octenoyl-[acp] + H2O [cytoplasm]. Genes: peg.171. EC 2.3.1.85, 2.3.1.86, 4.2.1.59
- (3R)-3-Hydroxydecanoyl-[acyl-carrier-protein]:NADP+ oxidoreductase (rxn05338): NADP(+) + (R)-3-Hydroxydecanoyl-[acyl-carrier protein] <=> NADPH + 3-oxodecanoyl-acp [cytoplasm]. Genes: peg.1849. EC 2.3.1.85, 2.3.1.86, 1.1.1.100
- (3R)-3-Hydroxydodecanoyl-[acyl-carrier-protein]:NADP+ oxidoreductase (rxn05340): NADP(+) + D-3-Hydroxydodecanoyl-[acp] <=> NADPH + 3-oxododecanoyl-acp [cytoplasm]. Genes: peg.1849. EC 2.3.1.85, 2.3.1.86, 1.1.1.100
- (3R)-3-Hydroxytetradecanoyl-[acyl-carrier-protein]:NADP+ oxidoreductase (rxn05342): NADP(+) + (3R)-3-Hydroxytetradecanoyl-[acyl-carrier protein] <=> NADPH + 3-oxotetradecanoyl-acp [cytoplasm]. Genes: peg.1849. EC 2.3.1.85, 2.3.1.86, 1.1.1.100
- (3R)-3-Hydroxypalmitoyl-[acyl-carrier-protein]:NADP+ oxidoreductase (rxn05336): NADP(+) + (3R)-3-Hydroxypalmitoyl-[acyl-carrier protein] <=> NADPH + 3-oxohexadecanoyl-acp [cytoplasm]. Genes: peg.1849. EC 2.3.1.85, 2.3.1.86, 1.1.1.100
- (3R)-3-Hydroxybutanoyl-[acyl-carrier protein]:NADP+ oxidoreductase (rxn05339): NADP(+) + (3R)-3-Hydroxybutanoyl-[acyl-carrier protein] <=> NADPH + acetoacetyl-[acp] [cytoplasm]. Genes: peg.1849. EC 2.3.1.85, 2.3.1.86, 1.1.1.100
- (3R)-3-Hydroxyhexanoyl-[acyl-carrier-protein]:NADP+ oxidoreductase (rxn05337): NADP(+) + D-3-Hydroxyhexanoyl-[acp] <=> NADPH + 3-Oxohexanoyl-[acp] [cytoplasm]. Genes: peg.1849. EC 2.3.1.85, 2.3.1.86, 1.1.1.100
- (3R)-3-Hydroxyoctanoyl-[acyl-carrier-protein]:NADP+ oxidoreductase (rxn05341): NADP(+) + (3R)-3-Hydroxyoctanoyl-[acyl-carrier protein] <=> NADPH + 3-oxooctanoyl-acp [cytoplasm]. Genes: peg.1849. EC 2.3.1.85, 2.3.1.86, 1.1.1.100
- acetyl-CoA:[acyl-carrier-protein] S-acetyltransferase (rxn05349): acetyl-CoA + ACP <=> CoA + Acetyl-ACP [cytoplasm]. Genes: peg.1844 and peg.210. EC 2.3.1.179, 2.3.1.180, 2.3.1.38, 2.3.1.85
- succinyl-CoA:enzyme N6-(dihydrolipoyl)lysine S-succinyltransferase (rxn01872): succinyl-CoA + (R)-dihydrolipoamide <=> CoA + S-succinyl-dihydrolipoamide [cytoplasm]. Genes: peg.928. EC 2.3.1.61
- Acetyl-CoA:D-glucosamine-1-phosphate N-acetyltransferase (rxn03638): acetyl-CoA + alpha-D-glucosamine 1-phosphate => CoA + N-acetyl-D-mannosamine 1-phosphate + H(+) [cytoplasm]. Genes: peg.38. EC 2.3.1.157
- acetyl-CoA:3-methyl-2-oxobutanoate C-acetyltransferase (thioester-hydrolysing, carboxymethyl-forming) (rxn00902): acetyl-CoA + 3-methyl-2-oxobutanoate + H2O => CoA + H(+) + (2S)-2-isopropylmalate [cytoplasm]. Genes: peg.1037. EC 2.3.3.13
- propanoyl-CoA:phosphate propanoyltransferase (rxn00670): propanoyl-CoA + phosphate <=> CoA + propanoyl phosphate [cytoplasm]. Genes: peg.608. EC 2.3.1.8, 2.3.1.222
- acetyl-CoA:phosphate acetyltransferase (rxn00173): acetyl-CoA + phosphate <=> CoA + acetyl phosphate [cytoplasm]. Genes: peg.608. EC 2.3.1.8
- acetyl-CoA:L-serine O-acetyltransferase (rxn00423): acetyl-CoA + L-serine => CoA + O-acetyl-L-serine [cytoplasm]. Genes: peg.538. EC 2.3.1.30
- Succinyl-CoA:2,3,4,5-tetrahydropyridine-2,6-dicarboxylate N-succinyltransferase (rxn03031): succinyl-CoA + (S)-2,3,4,5-tetrahydrodipicolinate + H2O <=> CoA + (S)-2-succinylamino-6-oxoheptanedioate [cytoplasm]. Genes: peg.318. EC 2.3.1.117
- acetyl-CoA:enzyme N6-(dihydrolipoyl)lysine S-acetyltransferase (rxn01871): acetyl-CoA + (R)-dihydrolipoamide <=> CoA + (R)-S(6)-acetyldihydrolipoamide [cytoplasm]. Genes: peg.1295. EC 2.3.1.12
- acetyl-CoA:oxaloacetate C-acetyltransferase (thioester-hydrolysing) (rxn00256): acetyl-CoA + oxaloacetate + H2O => citrate + CoA + H(+) [cytoplasm]. Genes: peg.926. EC 2.3.3.16, 2.3.3.1
- propanoyl-CoA:oxaloacetate C-propanoyltransferase (thioester-hydrolysing, 1-carboxyethyl-forming) (rxn00679): propanoyl-CoA + oxaloacetate + H2O => (2R,3S)-2-methylcitrate(3-) + CoA + H(+) [cytoplasm]. Genes: peg.413. EC 2.3.3.1, 2.3.3.5
- N2-Acetyl-L-ornithine:L-glutamate N-acetyltransferase (rxn01636): N-acetyl-L-glutamate + L-ornithine <=> L-glutamate + N(2)-acetyl-L-ornithine [cytoplasm]. Genes: peg.1931. EC 2.3.1.35
- acetyl-CoA:L-glutamate N-acetyltransferase (rxn00192): acetyl-CoA + L-glutamate => CoA + N-acetyl-L-glutamate + H(+) [cytoplasm]. Genes: peg.1931 or peg.1806. EC 2.3.1.1
- 6-Carboxyhexanoyl-CoA:L-alanine C-carboxyhexanoyltransferase (decarboxylating) (rxn02297): L-alanine + H(+) + 6-carboxyhexanoyl-CoA => CoA + CO2 + (8S)-8-amino-7-oxononanoate [cytoplasm]. Genes: peg.453. EC 2.3.1.47
